F2rl1
Organism: Mus musculus (translated from human by orthology)
Evidence: text mining, prediction, high-throughput screens or automatic expansion of pathway diagrams; not curated as such by hand
Identifier: P55086
Protein name: Proteinase-activated receptor 2

Text-mined or predicted regulation:
- Transcription factors without a cited paper, each regulates transcription of F2rl1: Ctcf, Esr1, Fos, Foxp1, Gata2, Gata3, Prdm14, Stat1 [PAZAR, DoRothEA confidence D]; Elf3 [ARACNe-GTEx, ReMap, DoRothEA confidence C]; Ep300 [ENCODE-distal]; Fosl2, Hnf1b, Jun, Prdm1, Smad3, Sp1, Tcf7l2, Zc3h8, Zfp217 [ReMap, DoRothEA confidence D]; Foxa1, Tfap2c [ARACNe-GTEx, PAZAR, DoRothEA confidence D]